Carbohydrate-active enzymes of one genome, by CAZy family (locus or protein name [GenBank protein]).
GlycosylTransferases (GT) in 23 proteins

GT2 (6): ISG34_03110 [WBF10388.1]; ISG34_03785 [WBF10505.1]; ISG34_04640 [WBF09131.1]; ISG34_03855 [WBF10679.1]; ISG34_02915 [WBF10353.1]; ISG34_03780 [WBF10504.1]
GT2+GT1 (1): ISG34_06295 [WBF09414.1]
GT4 (8): ISG34_03820 [WBF10512.1]; ISG34_04195 (fragment) [WBF10686.1]; ISG34_03795 [WBF10507.1]; ISG34_02925 [WBF10658.1]; ISG34_03830 [WBF10514.1]; ISG34_03115 [WBF10389.1]; ISG34_03790 [WBF10506.1]; ISG34_03105 [WBF10387.1]
GT20 (1): ISG34_01665 [WBF10136.1]
GT28 (1): ISG34_01140 [WBF10046.1]
GT66 (4): ISG34_02320 [WBF10247.1]; ISG34_01035 [WBF10029.1]; ISG34_02325 [WBF10248.1]; ISG34_04050 (fragment) [WBF10552.1]
GT81 (1): ISG34_08775 [WBF09834.1]

The entry described above is Methanothermobacter marburgensis.